Organism: Pan paniscus
Source: Rat Genome Database Pathway Ontology annotations
Evidence codes: ISO sequence orthology

Genes annotated directly: ISO from SMPDB (27):
PTGES, CYP2J2, LTA4H, PTGS1, PTGIS, EPHX2, CYP2E1, GGT1, CBR1, CYP2U1, ALOX5, TBXAS1, CYP2C8, PTGDS, CYP4F8, ALOX12, LTC4S, CYP4F3, ALOX12B, GPX1, LOC100971127, ALOX15, AKR1C3, PTGS2, CYP2B6,
PRXL2B, CYP4A11

Pathway: ketorolac pharmacodynamics pathway
The pathway of ketorolac-target interaction and of the biochemical or physiological responses to drug. The drug is a non-selective cyclooxygenase (COX) inhibitor used for short-term management of moderate to severe pain. Genetic variations can cause differences in the response of the organism to the drug.
Identifier: PW:0001968
Parent terms: is a ketorolac drug pathway
